One subsystem of EMBL GEMs Sphingobium ummariense RL 3, a genome-scale metabolic model of Sphingobium ummariense RL 3: 15 reactions and 15 genes.
The model file names no subsystems; reactions are grouped by the subsystem or pathway that their identifiers have in BiGG, VMH, KEGG or MetaCyc, so a group may be only a fragment of its pathway.

1. Acetolactate synthase, EC 2.2.1.6
   H+ + 2 Pyruvate => (S)-2-Acetolactate + CO2  (cytosol)
   Genes: WP_040600747.1 or (WP_021318625.1 and WP_021318627.1)

2. Ketol-acid reductoisomerase (2,3-dihydroxy-3-methylbutanoate), EC 1.1.1.86
   (R)-2,3-Dihydroxy-3-methylbutanoate + Nicotinamide adenine dinucleotide phosphate <=> (S)-2-Acetolactate + H+ + Nicotinamide adenine dinucleotide phosphate - reduced  (cytosol)
   Genes: WP_021318624.1

3. Dihydroxy-acid dehydratase (2,3-dihydroxy-3-methylbutanoate), EC 4.2.1.9
   (R)-2,3-Dihydroxy-3-methylbutanoate => 3-Methyl-2-oxobutanoate + H2O  (cytosol)
   Genes: WP_021316892.1 or WP_021317018.1 or WP_021318103.1 or WP_021319677.1

4. 2-isopropylmalate synthase, EC 2.3.3.13
   3-Methyl-2-oxobutanoate + Acetyl-CoA + H2O => 3-Carboxy-3-hydroxy-4-methylpentanoate + Coenzyme A + H+  (cytosol)
   Genes: WP_021319574.1

5. 2-isopropylmalate hydratase, EC 4.2.1.33
   2-Isopropylmaleate + H2O <=> 3-Carboxy-3-hydroxy-4-methylpentanoate  (cytosol)
   Genes: WP_021316369.1 or (WP_021316367.1 and WP_021316369.1)

6. Valine transaminase, EC 2.6.1.6
   2-Oxoglutarate + L-Valine <=> 3-Methyl-2-oxobutanoate + L-Glutamate  (cytosol)
   Genes: WP_021318887.1

7. Isoleucine transaminase, EC 2.6.1.42
   2-Oxoglutarate + L-Isoleucine <=> (S)-3-Methyl-2-oxopentanoate + L-Glutamate  (cytosol)
   Genes: WP_021318887.1

8. Leucine transaminase, EC 2.6.1.67
   2-Oxoglutarate + L-Leucine <=> 4-Methyl-2-oxopentanoate + L-Glutamate  (cytosol)
   Genes: WP_021318887.1

9. 3-isopropylmalate dehydrogenase, EC 1.1.1.85
   3-Carboxy-2-hydroxy-4-methylpentanoate + Nicotinamide adenine dinucleotide => 3-Carboxy-4-methyl-2-oxopentanoate + H+ + Nicotinamide adenine dinucleotide - reduced  (cytosol)
   Genes: WP_021317851.1

10. 2-Oxo-4-methyl-3-carboxypentanoate decarboxylation, EC 1.1.1.85
   3-Carboxy-4-methyl-2-oxopentanoate + H+ => 4-Methyl-2-oxopentanoate + CO2  (cytosol)
   Genes: none (spontaneous)

11. 3-isopropylmalate dehydratase, EC 4.2.1.33
   3-Carboxy-2-hydroxy-4-methylpentanoate <=> 2-Isopropylmaleate + H2O  (cytosol)
   Genes: WP_021316369.1 or (WP_021316367.1 and WP_021316369.1)

12. L-threonine deaminase, EC 4.3.1.19
   L-Threonine => 2-Oxobutanoate + Ammonium  (cytosol)
   Genes: WP_021319505.1 or WP_021319582.1

13. 2-aceto-2-hydroxybutanoate synthase, EC 2.2.1.6
   2-Oxobutanoate + H+ + Pyruvate => (S)-2-Aceto-2-hydroxybutanoate + CO2  (cytosol)
   Genes: WP_021318625.1 and WP_021318627.1

14. Ketol-acid reductoisomerase (2-Acetolactate), EC 1.1.1.86
   (S)-2-Aceto-2-hydroxybutanoate + H+ + Nicotinamide adenine dinucleotide phosphate - reduced <=> (R)-2,3-Dihydroxy-3-methylpentanoate + Nicotinamide adenine dinucleotide phosphate  (cytosol)
   Genes: WP_021318624.1

15. Dihydroxy-acid dehydratase (2,3-dihydroxy-3-methylpentanoate), EC 4.2.1.9
   (R)-2,3-Dihydroxy-3-methylpentanoate => (S)-3-Methyl-2-oxopentanoate + H2O  (cytosol)
   Genes: WP_021316892.1 or WP_021317018.1 or WP_021318103.1 or WP_021319677.1

Genes: WP_021318625.1, WP_021318627.1, WP_040600747.1, WP_021316892.1, WP_021317018.1, WP_021318103.1, WP_021319677.1, WP_021318887.1, WP_021317851.1, WP_021316369.1, WP_021316367.1, WP_021319574.1, WP_021318624.1, WP_021319505.1, WP_021319582.1

Subsystem: Valine, leucine, and isoleucine metabolism